Lipid metabolism > lipid trafficking > endoplasmic reticulum-plastid lipid transfer > long-chain acyl-CoA synthetase (LACS9)
Allium sativum, MapMan bin assignment (PLAZA 5.0)

Identifier: 5.8.2.5
Parent bin: Lipid metabolism > lipid trafficking > endoplasmic reticulum-plastid lipid transfer

Genes assigned to this bin (2):
- Asa8G05860
- Asa6G01062
